Organism: Bacillus tequilensis. Proteins placed by automatic annotation (unreviewed entries).

Sub-pathway: heme A from heme O
Step 1 of 1: heme a synthase (EC 1.17.99.9). Genes: ctaA (G4P54_07790, A0A6H0WK86)
  Fe(II)-heme o + 2 A + H2O = Fe(II)-heme a + 2 AH2 [RHEA:63388]

Pathway: heme A biosynthesis (porphyrin-containing compound metabolism) in Bacillus tequilensis.
